Reactions with no subsystem in Sulfurovum riftiae 1812E
Subsystem of EMBL GEMs Sulfurovum riftiae 1812E, a genome-scale metabolic model of Sulfurovum riftiae 1812E. It holds 13 reactions and 6 genes.

1. Acetaldehyde:ferredoxin oxidoreductase
   Acetaldehyde + H2O + Ferredoxin (oxidized form 4:2) -> Acetate + 3 H+ + Ferredoxin (reduced form 4:2)  (cytosol)
   Genes: WP_067328684.1

2. Arsenate reductase (thioredoxin), EC 1.20.4.4
   Arsenate + Reduced thioredoxin -> Arsenite + H2O + Oxidized thioredoxin  (cytosol)
   Genes: WP_067332132.1

3. IMP cyclohydrolase, EC 3.5.4.10
   5-Formamido-1-(5-phospho-D-ribosyl)imidazole-4-carboxamide -> H2O + IMP  (cytosol)
   Genes: WP_067328561.1

4. 3-ketoacyl-CoA thiolase, EC 2.3.1.9
   3-Oxohexanoyl-CoA + CoA -> Acetyl-CoA + Butanoyl-CoA  (cytosol)
   Genes: WP_067329020.1

5. 3-ketoacyl-CoA thiolase, EC 2.3.1.9
   3-Oxooctanoyl-CoA + CoA -> Acetyl-CoA + Hexanoyl-CoA (n-C6:0CoA)  (cytosol)
   Genes: WP_067329020.1

6. 3-ketoacyl-CoA thiolase, EC 2.3.1.9
   3-Oxodecanoyl-CoA + CoA -> Acetyl-CoA + Octanoyl-CoA (n-C8:0CoA)  (cytosol)
   Genes: WP_067329020.1

7. 3-ketoacyl-CoA thiolase, EC 2.3.1.9
   3-Oxododecanoyl-CoA + CoA -> Acetyl-CoA + Decanoyl-CoA (n-C10:0CoA)  (cytosol)
   Genes: WP_067329020.1

8. 3-ketoacyl-CoA thiolase, EC 2.3.1.9
   3-Oxotetradecanoyl-CoA + CoA -> Acetyl-CoA + Dodecanoyl-CoA (n-C12:0CoA)  (cytosol)
   Genes: WP_067329020.1

9. 3-ketoacyl-CoA thiolase, EC 2.3.1.9
   3-Oxohexadecanoyl-CoA + CoA -> Acetyl-CoA + Tetradecanoyl-CoA (n-C14:0CoA)  (cytosol)
   Genes: WP_067329020.1

10. KDOCT, EC 2.7.7.38
   CTP + 3-Deoxy-D-manno-2-octulosonate -> CMP-3-deoxy-D-manno-octulosonate + Diphosphate  (cytosol)
   Genes: WP_067328332.1

11. SCYSSL
   2 Reduced glutathione + S-Sulfo-L-cysteine <-> L-Cysteine + Oxidized glutathione + H+ + Sulfite  (cytosol)

12. Biomass reaction
   0.000215957 10-Formyltetrahydrofolate + 0.497466 L-Alanine + 0.000215957 S-Adenosyl-L-methionine + 0.286451 L-Arginine + 0.233442 L-Asparagine + 0.233442 L-Aspartate + 52.4155 ATP + 0.00504062 Calcium + 0.00504062 Chloride + 0.000557809 CoA + 9.68419e-05 Co2+ + 0.129292 CTP + 0.000686609 Cu2+ + 0.0886878 L-Cysteine + 0.0253397 DATP + 0.0261638 DCTP + 0.0261638 DGTP + 0.0253397 DTTP + 0.000215957 FAD + 0.00650293 Fe2+ + 0.00756142 Fe3+ + 0.254849 L-Glutamine + 0.254849 L-Glutamate + 0.59329 Glycine + 0.208303 GTP + 47.0666 H2O + 0.0917461 L-Histidine + 0.281354 L-Isoleucine + 0.189029 Potassium + 0.436303 L-Leucine + 0.332324 L-Lysine + 0.148832 L-Methionine + 0.00840103 Magnesium + 0.000215957 5,10-Methylenetetrahydrofolate + 0.000669178 Mn2+ + 9.68419e-05 Menaquinol 8 + 0.00177318 NAD+ + 0.000432883 NADP+ + 0.179414 L-Phenylalanine + 0.214074 L-Proline + 0.000215957 Pyridoxal 5'-phosphate + 0.000215957 Riboflavin + 0.208977 L-Serine + 0.004201 Sulfate + 0.000215957 5,6,7,8-Tetrahydrofolate + 0.000215957 Thiamine diphosphate + 0.245675 L-Threonine + 0.0550478 L-Tryptophan + 0.133541 L-Tyrosine + 0.0968419 Undecaprenyl-diphospho-N-acetylmuramoyl-(N-acetylglucosamine)-L-ala-D-glu-meso-2,6-diaminopimeloyl-D-ala-D-ala + 0.139553 UTP + 0.409798 L-Valine + 0.000330231 Zinc -> 52.2462 ADP + 52.2462 H+ + 52.242 Phosphate + 0.749462 Diphosphate  (cytosol)

13. Succinyldiaminopimelate transaminase, EC 2.6.1.17
   L-Glutamate + N-Succinyl-2-L-amino-6-oxoheptanedioate -> 2-Oxoglutarate + N-Succinyl-LL-2,6-diaminoheptanedioate  (cytosol)
   Genes: WP_067330709.1